3-deoxy-D-manno-octulosonate biosynthesis in Gemmata obscuriglobus

Class: Carbohydrate biosynthesis. Proteins placed by automatic annotation (unreviewed entries).

Sub-pathway: 3-deoxy-D-manno-octulosonate from D-ribulose 5-phosphate
Step 2 of 3: 3-deoxy-8-phosphooctulonate synthase (EC 2.5.1.55). Genes: kdsA (C1280_17345, A0A2Z3HBH3)
  D-arabinose 5-phosphate + phosphoenolpyruvate + H2O = 3-deoxy-alpha-D-manno-2-octulosonate-8-phosphate + phosphate [RHEA:14053]
